A KEGG organism pathway
Organism: Lichenostomus cassidix (helmeted honeyeater)
Derived from the reference map by orthology, which does not show that the pathway is active here.
Only part of this genome's gene assignments is listed here.

[Reactions]
  UDP-glucose => UDP-glucuronate. UDP-glucose + H2O + 2 NAD+ <=> UDP-glucuronate + 2 NADH + 2 H+ (R00286, EC 1.1.1.22). Catalysed by UDPglucose 6-dehydrogenase: UGDH (146438441).
  D-Glucuronate <=> L-Gulonate. L-Gulonate + NADP+ <=> D-Glucuronate + NADPH + H+ (R01481, EC 1.1.1.2). Catalysed by alcohol dehydrogenase (NADP+): AKR1A1 (146433780).
  L-Gulonate <=> L-Gulono-1,4-lactone. L-Gulono-1,4-lactone + H2O <=> L-Gulonate (R02933, EC 3.1.1.17). Catalysed by gluconolactonase: LOC146444491 (146444491), LOC146444492 (146444492).
  D-Glucuronolactone <=> D-Glucarate. D-Glucuronolactone + NAD+ + 2 H2O <=> D-Glucarate + NADH + H+ (R02957, EC 1.2.1.3). Catalysed by aldehyde dehydrogenase family 9 member A1: ALDH9A1 (146434141).

Name of this pathway: Ascorbate and aldarate metabolism - Lichenostomus cassidix (helmeted honeyeater)
KEGG pathway lcai00053
Class: Metabolism > Carbohydrate metabolism
